Adenosylcobalamin biosynthesis in Chromatocurvus halotolerans

Class: Cofactor biosynthesis. Proteins placed by automatic annotation (unreviewed entries).

Sub-pathway: adenosylcobalamin from cob(II)yrinate a,c-diamide
Step 2 of 7: corrinoid adenosyltransferase (EC 2.5.1.17). Genes: EV688_101244 (A0A4R2KZR4)
  2 cob(II)yrinate a,c diamide + reduced [electron-transfer flavoprotein] + 2 ATP = 2 adenosylcob(III)yrinate a,c-diamide + 2 triphosphate + oxidized [electron-transfer flavoprotein] + 3 H(+) [RHEA:11528]
  2 cob(II)alamin + reduced [electron-transfer flavoprotein] + 2 ATP = 2 adenosylcob(III)alamin + 2 triphosphate + oxidized [electron-transfer flavoprotein] + 3 H(+) [RHEA:28671]

Sub-pathway: precorrin-2 from uroporphyrinogen III
Step 1 of 1: uroporphyrinogen-III C-methyltransferase (EC 2.1.1.107); precorrin-2 dehydrogenase (EC 1.3.1.76); sirohydrochlorin ferrochelatase (EC 4.99.1.4). Genes: cysG (EV688_10163, A0A4V2SC75)
  uroporphyrinogen III + 2 S-adenosyl-L-methionine = precorrin-2 + 2 S-adenosyl-L-homocysteine + H(+) [RHEA:32459]
  precorrin-2 + NAD(+) = sirohydrochlorin + NADH + 2 H(+) [RHEA:15613]
  siroheme + 2 H(+) = sirohydrochlorin + Fe(2+) [RHEA:24360]
